Lj3g3v1355760 targets
Lotus japonicus, PlantRegMap

Method: promoter scan with the factor's binding motif, no further support

Genes with the motif in their promoter (910):
Lj6g3v0484080, Lj1g3v2443960, Lj5g3v0615870, Lj4g3v2665290, Lj0g3v0091559, Lj3g3v3028970, Lj1g3v2982400, Lj3g3v2309690, Lj4g3v0473030, Lj0g3v0204659, Lj5g3v1737130, Lj5g3v0921050, Lj0g3v0263439, Lj5g3v0067700, Lj2g3v1389260, Lj2g3v3318780, Lj5g3v0405080, Lj4g3v1586920, Lj1g3v3458530, Lj5g3v0526370, Lj5g3v0086220, Lj5g3v0308770, Lj1g3v0627670, Lj0g3v0187929, Lj1g3v4565150,
Ljchlorog3v0010660, Lj2g3v3260020, Lj1g3v1686700, Lj4g3v0189870, Lj0g3v0013549, Lj1g3v1585820, Lj6g3v1315120, Lj1g3v2922930, Lj4g3v1107770, Lj0g3v0055329, Lj3g3v2721460, Lj2g3v1102970, Lj2g3v2000330, Lj2g3v0780520, Lj0g3v0048519, Lj1g3v3557060, Lj2g3v1199960, Lj2g3v0546890, Lj0g3v0043969, Lj0g3v0286779, Lj3g3v0766090, Lj2g3v1378690, Lj5g3v2258290, Lj3g3v0041900, Lj2g3v3070850.2,
Lj5g3v1749220, Lj1g3v3329890, Lj6g3v0528540, Lj0g3v0163389, Lj0g3v0003979, Lj2g3v1172620, Lj1g3v1648790, Lj1g3v0415090, Lj1g3v3315230, Lj1g3v3529470, Lj0g3v0003429, Lj1g3v2447070, Lj5g3v1903720, Lj1g3v2295270, Lj5g3v1073860, Lj0g3v0020659, Lj1g3v4372180, Lj4g3v0654510, Lj6g3v1966940, Lj3g3v0685950, Lj3g3v3724470, Ljchlorog3v0000630, Lj4g3v0669510, Lj1g3v0247920, Lj1g3v0415030,
Lj0g3v0000469, Lj3g3v2720390, Lj3g3v2993370, Lj1g3v0841310, Lj1g3v2376900, Lj1g3v4863000, Lj2g3v0933930, Lj5g3v1427940, Lj4g3v1000040, Lj0g3v0042389, Lj0g3v0065529, Lj0g3v0012399, Lj2g3v1757250, Lj0g3v0216259, Lj3g3v3430150, Lj6g3v1249640, Lj0g3v0050789, Lj2g3v0604240, Lj0g3v0042919, Lj1g3v2325600, Lj2g3v1196580, Lj4g3v1287390, Lj3g3v2825310, Lj1g3v2376910, Lj3g3v0041910,
Lj3g3v1427080, Lj0g3v0270629, Lj4g3v0060670, Lj4g3v1107550, Lj0g3v0087069, Lj0g3v0188979, Lj0g3v0192719, Lj1g3v4251260, Lj2g3v2124880, Lj4g3v0473020, Lj4g3v1883040, Lj4g3v2374890, Lj4g3v3113290, Lj5g3v0889470, Lj0g3v0127359, Lj5g3v0433470, Lj3g3v1294680, Lj5g3v1811400, Lj1g3v1526130, Lj3g3v2318090, Lj2g3v1252680, Lj5g3v0086230, Lj0g3v0184199, Lj0g3v0107579, Lj3g3v0755430,
Lj6g3v1984600, Lj1g3v0414670, Lj0g3v0226069, Ljchlorog3v0010680, Lj0g3v0284529, Lj2g3v0592880, Lj6g3v0527210, Lj0g3v0035199, Ljchlorog3v0000080, Lj5g3v0921290, Lj0g3v0121779, Lj1g3v4226710, Lj2g3v1002720, Lj0g3v0146409, Lj3g3v0964380, Lj6g3v0001270, Lj1g3v4047390, Lj3g3v1132700, Lj0g3v0194039, Lj2g3v2984890, Lj1g3v1537650, Lj5g3v1452120, Lj0g3v0274319, Lj6g3v2256790, Lj5g3v2166120,
Lj4g3v2603790, Lj2g3v3303500, Lj2g3v1979710, Lj5g3v1496790, Lj0g3v0004759, Lj5g3v1914040, Lj0g3v0256369, Lj0g3v0249989, Lj6g3v0927280, Lj5g3v1595250, Lj1g3v4752670, Lj5g3v0511070, Lj5g3v0434860, Lj0g3v0215889, Lj6g3v1966950, Lj0g3v0001719, Lj6g3v0061020, Lj1g3v2940650, Lj0g3v0270739, Lj4g3v1512520, Lj0g3v0248379, Lj0g3v0035189, Lj2g3v1002650, Lj0g3v0143119, Lj1g3v4107130,
Lj0g3v0202569, Lj4g3v0216730, Lj0g3v0053989, Lj0g3v0018249, Lj1g3v0415020, Lj1g3v1686770, Lj1g3v1526230, Lj0g3v0196369, Lj2g3v2904630, Lj0g3v0282709, Lj1g3v1036310, Lj0g3v0033019, Lj4g3v0782190, Lj5g3v1548810, Lj5g3v1209540, Lj0g3v0092239, Lj1g3v3024030, Lj3g3v3724460, Lj2g3v2598860, Lj1g3v4691670, Lj4g3v0189860, Lj3g3v3724410, Lj2g3v2088200, Lj3g3v2172600, Lj0g3v0054269,
Lj1g3v3063860, Lj3g3v0308000, Lj0g3v0054189, Lj1g3v2546340, Lj1g3v0415550, Lj2g3v0621680, Lj3g3v3338340, Lj2g3v0451470, Lj0g3v0277249, Lj2g3v0178240, Lj0g3v0166499, Lj0g3v0146489, Lj1g3v4483910, Lj1g3v0913150, Lj0g3v0283759, Lj1g3v2185280, Lj1g3v0250090, Lj3g3v2995760, Lj0g3v0011639, Lj0g3v0157369, Lj4g3v0669500, Lj3g3v3082400, Lj5g3v0469100, Lj3g3v3338570, Lj2g3v1574180,
Lj0g3v0259659, Lj2g3v2378030, Lj0g3v0055319, Lj2g3v0485950, Lj2g3v3090730, Lj0g3v0283799, Lj0g3v0168139, Lj5g3v0529330, Lj1g3v3329840, Lj5g3v2016080, Lj0g3v0267549, Lj6g3v0779740, Lj4g3v1645590, Lj3g3v3006120, Lj2g3v2183320, Lj6g3v1916020, Lj4g3v2526000, Lj1g3v4917410, Lj5g3v0962800, Lj0g3v0114239, Lj2g3v2338440, Lj0g3v0267289, Lj2g3v1828810, Lj4g3v0866450, Lj4g3v0643740,
Lj2g3v3018610, Lj3g3v2848860, Lj4g3v0771130, Lj6g3v1984430, Lj5g3v1796810, Lj6g3v1078650, Lj1g3v4538840, Lj1g3v3978260, Lj6g3v0227490, Lj0g3v0071859, Lj1g3v4752680, Lj1g3v5060330, Lj2g3v0913120, Lj1g3v0526530, Lj4g3v1614670, Lj0g3v0133639, Lj2g3v0621840, Lj0g3v0239499, Lj0g3v0264259, Lj0g3v0266149, Lj3g3v2315400, Lj0g3v0213829, Lj2g3v0691440, Lj1g3v1648910, Lj1g3v3979380,
Lj4g3v2175060, Lj1g3v3231330, Lj3g3v2187020, Lj4g3v1879160, Lj2g3v0609720, Lj0g3v0277439, Lj2g3v1200110, Lj5g3v0084010, Lj5g3v2240880, Lj3g3v0962150, Lj3g3v1125790, Lj4g3v0385850, Lj1g3v2139680, Lj2g3v3106300, Lj4g3v1535140, Lj4g3v0365690, Lj1g3v1812240, Lj4g3v0620190, Lj0g3v0246239, Lj0g3v0113339, Lj5g3v1696730, Lj1g3v3219200, Lj0g3v0184819, Lj2g3v0620840, Lj2g3v0635980,
Lj2g3v1984470, Lj2g3v3022810, Ljchlorog3v0013410, Lj0g3v0137089, Lj5g3v0616450, Lj1g3v3978250, Lj1g3v4433180, Lj1g3v2975900, Lj0g3v0265699, Lj4g3v0669490, Lj0g3v0231389, Lj5g3v0470300, Lj1g3v4913230, Lj0g3v0277839, Lj5g3v1176990, Lj0g3v0077499, Lj4g3v2819990, Lj4g3v0510220, Lj0g3v0166699, Lj2g3v3224450, Lj0g3v0121769, Lj0g3v0115859, Lj0g3v0206489, Lj1g3v2051930, Lj3g3v0140690,
Lj4g3v0281140, Lj3g3v0807730, Lj0g3v0100029, Lj0g3v0125379, Lj4g3v1154510, Lj0g3v0041469, Lj4g3v1334980, Lj6g3v1162830, Lj2g3v0167030, Lj6g3v2193480, Lj1g3v4752750, Lj2g3v2414640, Lj0g3v0269169, Lj3g3v0537370, Lj0g3v0104239, Lj3g3v1855550, Lj0g3v0085449, Lj0g3v0229369, Lj0g3v0138289, Lj0g3v0093909, Lj4g3v0485920, Lj1g3v0178880, Lj6g3v0363820, Lj5g3v2045210, Lj4g3v2299240,
Lj0g3v0033029, Lj4g3v2820130, Lj0g3v0115129, Lj0g3v0017199, Lj0g3v0192189, Lj1g3v1720140, Lj2g3v2805650, Lj5g3v2166110, Lj1g3v2264780, Lj4g3v1333510, Lj3g3v1038830, Lj3g3v1378400, Lj0g3v0038029, Lj0g3v0044059, Lj0g3v0186129, Lj0g3v0034689, Lj5g3v1004440, Lj0g3v0205489, Lj1g3v1585830, Lj3g3v0429400, Lj1g3v2373680, Lj0g3v0089109, Lj2g3v1904440, Lj0g3v0258449, Lj4g3v1972080,
Lj4g3v1896230, Lj5g3v2294670, Lj1g3v0141300, Lj1g3v2124830, Lj5g3v1972320, Lj1g3v1182260, Lj0g3v0112989, Lj0g3v0037009, Lj0g3v0107999, Lj0g3v0134059, Lj5g3v1494660, Lj3g3v1507290, Lj6g3v0926960, Lj0g3v0156849, Lj2g3v2001840, Lj4g3v0485660, Lj0g3v0080709, Lj1g3v0558020, Lj1g3v4157110, Lj2g3v1834030, Lj0g3v0047439, Lj0g3v0190499, Lj0g3v0162029, Lj0g3v0206629, Lj3g3v2400840,
Lj0g3v0259569, Lj5g3v0434850, Lj5g3v1004470, Lj5g3v1888370, Lj1g3v3231340, Lj0g3v0206619, Lj1g3v1585850, Lj2g3v0744290, Lj0g3v0189939, Lj5g3v1988590, Lj4g3v2313730, Lj2g3v0855240, Lj2g3v0632250, Lj1g3v4551340, Lj0g3v0131979, Lj1g3v1442720, Lj0g3v0116819, Lj4g3v3114550, Lj2g3v0253500, Lj5g3v0422380, Lj0g3v0024209, Lj1g3v1077710, Lj4g3v3093890, Lj0g3v0207759, Lj5g3v0670830,
Lj2g3v1012940, Lj3g3v2247190, Lj0g3v0286549, Lj0g3v0040719, Lj2g3v3303490, Lj1g3v0672150, Lj3g3v3639110, Lj1g3v0898690, Lj1g3v0114180, Lj0g3v0250429, Lj1g3v4483780, Lj4g3v1539340, Lj5g3v2056230, Lj6g3v0779750, Lj0g3v0199969, Lj5g3v0643870, Lj0g3v0251199, Lj4g3v1388360, Lj0g3v0192689, Lj0g3v0229759, Lj3g3v3724450, Lj2g3v0227130, Lj1g3v4317520, Lj1g3v1486310, Lj1g3v0395870,
Lj0g3v0261339, Lj6g3v1055610, Lj0g3v0121929, Lj6g3v1984500, Lj2g3v0592890, Lj0g3v0206119, Lj1g3v1290450, Lj0g3v0170169, Lj2g3v0690160, Lj0g3v0089379, Lj5g3v1998950, Lj0g3v0184189, Lj5g3v0780650, Lj3g3v0917050, Lj2g3v0636850, Lj6g3v1826380, Lj1g3v3443670, Lj0g3v0203689, Lj2g3v1875620, Lj3g3v1124740, Lj4g3v1440730, Lj1g3v4554590, Lj6g3v1018370, Lj2g3v2672910, Lj4g3v1329340,
Lj2g3v2183230, Lj4g3v1583850, Lj3g3v0824810, Lj3g3v2838540, Lj2g3v0635960, Lj0g3v0269659, Lj0g3v0253019, Lj2g3v1199870, Lj5g3v0433460, Lj0g3v0068719, Lj0g3v0236159, Lj3g3v3553940, Lj0g3v0277849, Lj0g3v0091569, Lj3g3v0965910, Lj1g3v0415260, Lj0g3v0012699, Lj0g3v0117599, Lj0g3v0200829, Lj0g3v0199699, Lj2g3v1338890, Lj3g3v2823290, Lj4g3v0793430, Lj0g3v0128929, Lj2g3v2904710,
Lj3g3v2948630, Lj4g3v0654580, Lj0g3v0075459, Lj2g3v2414550, Lj4g3v0758330, Lj0g3v0208649, Lj0g3v0263099, Lj3g3v2384350, Lj5g3v0296200, Lj3g3v3376170, Lj0g3v0200919, Lj1g3v4790660, Lj1g3v3961400, Lj6g3v1708430, Lj4g3v2754290, Lj0g3v0076649, Lj5g3v1548830, Lj0g3v0012869, Lj5g3v2182540, Lj2g3v2088180, Lj1g3v0514150, Lj0g3v0136479, Lj3g3v3213200, Lj5g3v2240840, Lj2g3v0690140,
Lj5g3v2166100, Lj2g3v0635990, Lj0g3v0107429, Lj1g3v1785740, Lj5g3v1793500, Lj0g3v0178619, Lj3g3v3747870, Lj0g3v0181619, Lj0g3v0168129, Lj0g3v0283739, Lj0g3v0281649, Lj2g3v0126240, Lj0g3v0020199, Lj5g3v0875740, Lj0g3v0279089, Lj0g3v0215649, Lj2g3v1034870, Lj2g3v0934050, Lj4g3v0620050, Lj0g3v0134919, Lj0g3v0018829, Lj3g3v2635560, Lj0g3v0019079, Lj0g3v0213739, Lj2g3v3318790,
Lj0g3v0093499, Lj1g3v3444000, Lj4g3v0686540, Lj0g3v0158249, Lj0g3v0262989, Lj6g3v0030130, Lj4g3v1736210, Lj1g3v1091010, Lj2g3v1455140, Lj1g3v2172850, Lj4g3v1881680, Lj6g3v1370750, Lj0g3v0017929, Lj0g3v0282189, Lj2g3v1201190, Lj4g3v0336710, Lj0g3v0151229, Lj2g3v2900140, Lj0g3v0164259, Lj3g3v0965710, Lj1g3v2536140, Lj0g3v0182019, Lj4g3v0548830, Lj1g3v3917980, Lj0g3v0042209,
Lj3g3v0950070, Lj5g3v1853190, Lj1g3v1385250, Lj5g3v0470310, Lj2g3v1373490, Lj3g3v0290470, Lj0g3v0155099, Lj4g3v0770800, Lj1g3v1222490, Lj1g3v2063140, Lj2g3v3106000, Lj2g3v2856000, Lj2g3v2002870, Lj2g3v1013070, Lj5g3v1003970, Lj1g3v4917400, Lj5g3v2045030, Lj1g3v0365280, Lj0g3v0088329, Lj2g3v1457590, Lj0g3v0256239, Lj3g3v0478060, Lj0g3v0171929, Lj0g3v0032959, Lj0g3v0065359,
Lj5g3v0391640, Lj0g3v0020289, Lj0g3v0155069, Ljchlorog3v0000130, Lj6g3v1078340, Lj4g3v1635260, Lj2g3v2537570, Lj0g3v0105239, Lj0g3v0091829, Lj3g3v0394910, Lj2g3v2771110, Lj0g3v0083219, Lj0g3v0202179, Lj1g3v0264330, Lj0g3v0186309, Lj0g3v0203359, Lj3g3v1297050, Lj0g3v0022079, Lj5g3v2166050, Lj2g3v0359200, Lj1g3v1526260, Lj1g3v3750670, Lj0g3v0210439, Lj1g3v4565120, Lj1g3v3439120,
Lj0g3v0253309, Lj1g3v4483940, Lj1g3v3767150, Lj3g3v2441820, Lj0g3v0258289, Lj0g3v0172289, Lj3g3v2441890, Lj5g3v0962320, Lj2g3v3245780, Lj0g3v0264759, Lj2g3v0918380, Lj6g3v0204670, Lj1g3v1353680, Lj6g3v1382260, Lj0g3v0155059, Lj1g3v3740540, Lj5g3v0889480, Lj0g3v0174379, Lj0g3v0272219, Lj0g3v0283359, Lj1g3v0948700, Lj0g3v0094339, Lj0g3v0213749, Lj0g3v0265239, Lj5g3v1530120,
Lj0g3v0011519, Lj0g3v0209339, Lj6g3v0485160, Lj1g3v0396980, Lj5g3v1015370, Lj5g3v0508200, Lj0g3v0186609, Lj3g3v1011120, Lj5g3v1550000, Lj3g3v1239940, Lj1g3v2295140, Lj2g3v1019770, Lj0g3v0062309, Lj0g3v0007129, Lj4g3v0643940, Lj0g3v0279929, Lj5g3v0841290, Lj1g3v1380970, Lj1g3v4692760, Lj1g3v4979970, Lj2g3v1828830, Lj4g3v1107560, Lj0g3v0218239, Lj1g3v1147270, Lj1g3v3441250,
Lj6g3v1038850, Lj0g3v0128039, Lj1g3v1785810, Lj3g3v1182430, Lj6g3v0409430, Lj5g3v1949690, Lj0g3v0245319, Lj0g3v0276599, Lj2g3v0741930, Lj5g3v2099600, Lj2g3v3070850.3, Lj3g3v2809290, Lj0g3v0235219, Lj0g3v0070579, Lj0g3v0023819, Lj1g3v3905680, Lj1g3v1399240, Lj2g3v1717650, Lj0g3v0081699, Lj1g3v3391190, Lj0g3v0190509, Lj5g3v1167370, Lj2g3v1471900, Lj0g3v0080819, Lj0g3v0041679,
Lj1g3v3641990, Lj4g3v0669850, Lj3g3v3752280, Lj0g3v0105249, Lj1g3v1357950, Lj4g3v0073520, Lj0g3v0129059, Lj4g3v3113280, Lj6g3v0392190, Lj1g3v1290380, Lj2g3v1200120, Lj1g3v2807880, Lj2g3v0510100, Lj3g3v1831980, Lj3g3v0260450, Lj0g3v0205799, Lj5g3v0780610, Lj6g3v1984380, Lj4g3v2179190, Lj4g3v2951300, Lj1g3v2807750, Lj2g3v1226700, Lj5g3v2045080, Lj0g3v0188049, Lj1g3v4452610,
Lj2g3v1349450, Lj0g3v0264459, Lj5g3v0108640, Lj4g3v0137720, Lj1g3v4515420, Lj0g3v0105979, Lj0g3v0017849, Lj5g3v2182110, Lj2g3v3022800, Lj3g3v3244190, Lj5g3v1958060, Lj1g3v0112600, Lj4g3v2215220, Lj5g3v1204430, Lj0g3v0023569, Lj2g3v1013060, Lj0g3v0279489, Lj4g3v2754230, Lj0g3v0090819, Lj5g3v1998940, Lj1g3v4434330, Lj1g3v5021210, Lj4g3v1440900, Lj1g3v2883840, Lj1g3v2295130,
Lj0g3v0202439, Lj5g3v2183680, Lj2g3v3019670, Lj3g3v1831990, Lj4g3v1062140, Lj6g3v1464000, Lj3g3v1729140, Lj0g3v0106369, Lj0g3v0154359, Lj1g3v3354270, Lj4g3v2121750, Lj1g3v4692780, Lj1g3v3716970, Lj3g3v2921000, Lj3g3v0012280, Lj0g3v0054279, Lj2g3v1989010, Lj3g3v0642610, Lj0g3v0062889, Lj6g3v0227530, Lj4g3v1273520, Lj0g3v0065119, Lj0g3v0283329, Lj2g3v1415500, Lj3g3v0950910,
Lj1g3v3597080, Lj1g3v0084860, Lj1g3v1526190, Lj4g3v0412790, Lj0g3v0265229, Lj0g3v0185279, Lj0g3v0096319, Lj0g3v0226309, Lj4g3v0485140, Lj2g3v0780510, Lj4g3v0620000, Lj5g3v0691290, Lj2g3v1277930, Lj4g3v0310490, Lj4g3v0412860, Lj4g3v1879170, Lj0g3v0172469, Lj1g3v1582550, Lj4g3v2665280, Lj1g3v4694440, Lj5g3v1262960, Lj0g3v0269859, Lj4g3v0412640, Lj5g3v0842410, Lj0g3v0090519,
Lj0g3v0226199, Lj1g3v4142810, Lj0g3v0174399, Lj0g3v0254609, Lj0g3v0166689, Lj5g3v1129650, Lj5g3v2240890, Lj0g3v0110719, Lj1g3v3556920, Lj1g3v2063290, Lj0g3v0085429, Lj5g3v0736790, Lj1g3v5034520, Lj5g3v0614640, Lj3g3v1059090, Lj4g3v0336210, Lj0g3v0284539, Lj0g3v0108179, Lj4g3v3093830, Lj0g3v0276029, Lj0g3v0183809, Lj6g3v0437350, Lj5g3v1015460, Lj0g3v0248309, Lj0g3v0261739,
Lj4g3v2642130, Lj6g3v1078670, Lj1g3v4957800, Lj1g3v3137920, Lj0g3v0072259, Lj4g3v0960020, Lj3g3v2921110, Lj5g3v0473540, Lj1g3v4691660, Lj1g3v4764250, Lj3g3v2576070, Lj1g3v1091250, Lj1g3v1558950, Lj5g3v0528690, Lj1g3v3443680, Lj2g3v1306310, Lj5g3v0310220, Lj0g3v0089369, Lj1g3v4012840, Lj6g3v1618220, Lj1g3v0415380, Lj0g3v0280659, Lj0g3v0224169, Lj3g3v1770620, Lj0g3v0078349,
Lj0g3v0235689, Lj1g3v0526520, Lj5g3v1875230, Lj0g3v0007959, Ljchlorog3v0010670, Lj1g3v1649070, Lj6g3v2218280, Lj3g3v0592190, Lj2g3v1202340, Lj5g3v2110870, Lj3g3v0766140, Lj0g3v0088169, Lj4g3v2270890, Lj5g3v0471480, Lj3g3v0478100, Lj2g3v2937470, Lj4g3v0244040, Lj2g3v2599880, Lj5g3v0186640, Lj3g3v1427070, Lj2g3v2827780, Lj0g3v0151319, Lj3g3v2316590, Lj0g3v0136039, Lj0g3v0226439,
Lj5g3v0529020, Lj0g3v0179579, Lj1g3v0948480, Lj0g3v0229649, Lj2g3v0039120, Lj5g3v2063060, Lj5g3v0889450, Lj0g3v0125239, Lj3g3v1314900, Lj5g3v1176750, Lj6g3v2193630, Lj1g3v3705050, Lj6g3v1513640, Lj3g3v1381520, Lj1g3v2127300, Lj5g3v0526380, Lj1g3v3700470, Lj0g3v0014419, Lj0g3v0105969, Lj0g3v0192699, Lj2g3v0435420, Lj6g3v1371870, Lj1g3v4714130, Lj2g3v2535460, Lj2g3v3106320,
Lj0g3v0142389, Lj1g3v3289940, Lj2g3v2315160, Lj1g3v0998740, Lj0g3v0091299, Lj4g3v1534920, Lj0g3v0261669, Lj0g3v0240829, Lj0g3v0009379, Lj6g3v1693550
